CMP-3-deoxy-D-manno-octulosonate biosynthesis in Alcanivorax sediminis

Class: Nucleotide-sugar biosynthesis. Proteins placed by automatic annotation (unreviewed entries).

Sub-pathway: CMP-3-deoxy-D-manno-octulosonate from 3-deoxy-D-manno-octulosonate and CTP
Step 1 of 1: 3-deoxy-manno-octulosonate cytidylyltransferase (EC 2.7.7.38). Genes: kdsB (GFN93_13520, A0A6N7LUW9)
  3-deoxy-alpha-D-manno-oct-2-ulosonate + CTP = CMP-3-deoxy-beta-D-manno-octulosonate + diphosphate [RHEA:23448]
